MapMan bin: Secondary metabolism > terpenoids > mevalonate pathway > acetyl-CoA C-acyltransferase
Species: Helianthus annuus
Database: MapMan bin assignment (PLAZA 5.0)
Identifier: 9.1.1.1
Parent bin: Secondary metabolism > terpenoids > mevalonate pathway

Genes assigned to this bin (3):
- HanXRQChr03g0060191
- HanXRQChr11g0329391
- HanXRQChr15g0470221
